Pathway: Homologous recombination - Paradevosia tibetensis
KEGG pathway yti03440
Organism: Paradevosia tibetensis (Prokaryotes > Bacteria > Alphaproteobacteria > Paradevosia)
Genes are placed on KEGG's reference pathway by orthology. The organism may not use every step.
Class: Genetic Information Processing > Replication and repair

## Genes
recJ (FNA67_09880): single-stranded-DNA-specific exonuclease RecJ [K07462; EC 3.1.-.-]
FNA67_11340: single-stranded DNA-binding protein [K03111]
recF (FNA67_00015): DNA replication/repair protein RecF [K03629]
recO (FNA67_09275): DNA repair protein RecO [K03584]
recR (FNA67_02740): recombination protein RecR [K06187]
recA (FNA67_14045): recombinase RecA [K03553]
polA (FNA67_01585): DNA polymerase I [K02335; EC 2.7.7.7]
ruvA (FNA67_17965): Holliday junction branch migration protein RuvA [K03550]
ruvB (FNA67_17960): Holliday junction branch migration DNA helicase RuvB [K03551; EC 5.6.2.4]
ruvC (FNA67_17970): crossover junction endodeoxyribonuclease RuvC [K01159; EC 3.1.21.10]
recG (FNA67_10235): ATP-dependent DNA helicase RecG [K03655; EC 5.6.2.4]
dnaE (FNA67_11005): DNA polymerase III subunit alpha [K02337; EC 2.7.7.7]
FNA67_00010: DNA polymerase III subunit beta [K02338; EC 2.7.7.7]
dnaN (FNA67_09515): DNA polymerase III subunit beta [K02338; EC 2.7.7.7]
FNA67_02750: DNA polymerase III subunit gamma/tau [K02343; EC 2.7.7.7]
holA (FNA67_21015): DNA polymerase III subunit delta [K02340; EC 2.7.7.7]
FNA67_10750: AAA family ATPase [K02341; EC 2.7.7.7]
dnaQ (FNA67_21075): DNA polymerase III subunit epsilon [K02342; EC 2.7.7.7]
FNA67_08785: DNA polymerase III subunit chi [K02339; EC 2.7.7.7]
FNA67_20430: primosomal protein N' [K04066; EC 5.6.2.4]
